Organism: Aquila chrysaetos chrysaetos. Proteins placed by automatic annotation (unreviewed entries).

Sub-pathway: 5-phospho-alpha-D-ribose 1-diphosphate from D-ribose 5-phosphate (route I)
Step 1 of 1: ribose-phosphate diphosphokinase (EC 2.7.6.1). Genes: PRPS2 (A0A663EMW5)
  D-ribose 5-phosphate + ATP = 5-phospho-alpha-D-ribose 1-diphosphate + AMP + H(+) [RHEA:15609]

Not placed at a step:
Other members. Genes: PRPS1 (A0A663FDM8)

Pathway: 5-phospho-alpha-D-ribose 1-diphosphate biosynthesis (metabolic intermediate biosynthesis) in Aquila chrysaetos chrysaetos.
